Receptor: ITGB7
Organism: Sus scrofa

Ligands in cell-cell communication lists:
1. ADAM2: listed by ConnectomeDB2025; inferred from the human pair; PMID 21060781
2. ADAM7: listed by ConnectomeDB2025; inferred from the human pair; PMID 15504110
3. CDH1: listed by ConnectomeDB2025; inferred from the human pair; PMID 9425167
4. FN1: listed by ConnectomeDB2025; inferred from the human pair; PMID 1372909
5. MADCAM1: listed by ConnectomeDB2025; inferred from the human pair; PMID 29789438, 9233649
6. VCAM1: listed by ConnectomeDB2025; inferred from the human pair; PMID 12682249, 29789438, 7687523